Organism: Zea mays Ky21
Source: MaizeGDB_E2P2_Ky21 E2P2 pathway table (computationally predicted pathway/genome database)

Steps:
1. glycerone phosphate + D-glyceraldehyde 3-phosphate <=> β-D-fructofuranose 1,6-bisphosphate (EC 4.1.2.13)
   enzyme: fructose-bisphosphate aldolase, encoded by Zm00031ab065170, Zm00031ab130490, Zm00031ab149350, Zm00031ab164620, Zm00031ab208880, Zm00031ab348560, Zm00031ab379780, Zm00031ab401860, Zm00031ab425000
   follows step 9
2. β-D-fructofuranose 1,6-bisphosphate + H2O => β-D-fructofuranose 6-phosphate + phosphate (EC 3.1.3.11; location: periplasm (sensu Gram-negative Bacteria), cytosol)
   enzyme: fructose-bisphosphatase, encoded by Zm00031ab012290, Zm00031ab152000, Zm00031ab223230, Zm00031ab288790, Zm00031ab362660, Zm00031ab405130
3. β-D-fructofuranose 6-phosphate + D-glyceraldehyde 3-phosphate <=> D-erythrose 4-phosphate + D-xylulose 5-phosphate (EC 2.2.1.1)
   enzyme: transketolase, encoded by Zm00031ab090230, Zm00031ab392640
4. D-xylulose 5-phosphate <=> D-ribulose 5-phosphate (EC 5.1.3.1)
   enzyme: ribulose-phosphate 3-epimerase, encoded by Zm00031ab005770, Zm00031ab330980, Zm00031ab418730
   follows step 12
5. D-ribulose 5-phosphate + ATP => H+ + D-ribulose-1,5-bisphosphate + ADP (EC 2.7.1.19)
   enzyme: phosphoribulokinase, encoded by Zm00031ab074530, Zm00031ab195410, Zm00031ab262200
   follows step 13
6. D-ribulose-1,5-bisphosphate + CO2 + H2O => 2 3-phospho-D-glycerate + 2 H+ (EC 4.1.1.39)
   enzyme: ribulose-bisphosphate carboxylase, encoded by Zm00031ab085790, Zm00031ab096470, Zm00031ab205120, Zm00031ab452850, Zm00031ab453280, Zm00031ab453820, Zm00031ab454620, Zm00031ab454640, Zm00031ab455120, Zm00031ab455350, Zm00031ab455360, Zm00031ab456000, Zm00031ab456010, Zm00031ab456370, Zm00031ab456380, Zm00031ab457360
7. 3-phospho-D-glycerate + ATP <=> 3-phospho-D-glyceroyl phosphate + ADP (EC 2.7.2.3)
   enzyme: phosphoglycerate kinase, encoded by Zm00031ab049090, Zm00031ab155950, Zm00031ab242500, Zm00031ab302960, Zm00031ab366940
8. 3-phospho-D-glyceroyl phosphate + NADPH + H+ => D-glyceraldehyde 3-phosphate + phosphate + NADP+ (EC 1.2.1.13)
   enzyme: glyceraldehyde-3-phosphate dehydrogenase (NADP(+)) (phosphorylating), encoded by Zm00031ab002600, Zm00031ab083730, Zm00031ab441990, Zm00031ab442040, Zm00031ab442100
9. D-glyceraldehyde 3-phosphate <=> glycerone phosphate (EC 5.3.1.1)
   enzyme: triose-phosphate isomerase, encoded by Zm00031ab052690, Zm00031ab107800, Zm00031ab128710, Zm00031ab313440, Zm00031ab332940, Zm00031ab349680, Zm00031ab359820, Zm00031ab382340
10. D-sedoheptulose 1,7-bisphosphate <=> glycerone phosphate + D-erythrose 4-phosphate (EC 4.1.2.13)
   no enzyme is linked to this step in the database
11. H2O + D-sedoheptulose 1,7-bisphosphate => D-sedoheptulose 7-phosphate + phosphate (EC 3.1.3.37)
   enzyme: sedoheptulose-bisphosphatase, encoded by Zm00031ab152870
12. D-sedoheptulose 7-phosphate + D-glyceraldehyde 3-phosphate <=> D-ribose 5-phosphate + D-xylulose 5-phosphate (EC 2.2.1.1)
   enzyme: transketolase, encoded by Zm00031ab090230, Zm00031ab392640
13. D-ribose 5-phosphate <=> D-ribulose 5-phosphate (EC 5.3.1.6)
   enzyme: ribose-5-phosphate isomerase, encoded by Zm00031ab030200, Zm00031ab222210, Zm00031ab312860

Genes (61): Zm00031ab065170, Zm00031ab130490, Zm00031ab149350, Zm00031ab164620, Zm00031ab208880, Zm00031ab348560, Zm00031ab379780, Zm00031ab401860, Zm00031ab425000, Zm00031ab012290, Zm00031ab152000, Zm00031ab223230, Zm00031ab288790, Zm00031ab362660, Zm00031ab405130, Zm00031ab090230, Zm00031ab392640, Zm00031ab005770, Zm00031ab330980, Zm00031ab418730, Zm00031ab074530, Zm00031ab195410, Zm00031ab262200, Zm00031ab085790, Zm00031ab096470, Zm00031ab205120, Zm00031ab452850, Zm00031ab453280, Zm00031ab453820, Zm00031ab454620, Zm00031ab454640, Zm00031ab455120, Zm00031ab455350, Zm00031ab455360, Zm00031ab456000, Zm00031ab456010, Zm00031ab456370, Zm00031ab456380, Zm00031ab457360, Zm00031ab049090, Zm00031ab155950, Zm00031ab242500, Zm00031ab302960, Zm00031ab366940, Zm00031ab002600, Zm00031ab083730, Zm00031ab441990, Zm00031ab442040, Zm00031ab442100, Zm00031ab052690, Zm00031ab107800, Zm00031ab128710, Zm00031ab313440, Zm00031ab332940, Zm00031ab349680, Zm00031ab359820, Zm00031ab382340, Zm00031ab152870, Zm00031ab030200, Zm00031ab222210, Zm00031ab312860

Pathway name: Calvin-Benson-Bassham cycle

Identifier: CALVIN-PWY
Synonyms: photosynthetic dark reactions; photosynthetic CO2 fixation; reductive pentose phosphate pathway; Calvin cycle; photosynthesis - dark reaction; carbon fixation; Calvin-Benson cycle
Pathway class: Autotrophic CO2 Fixation; Sugar Biosynthesis
Evidence in the reference record: computational

Summary (from the reference record of this pathway):
General Information: Rubisco (ribulose bisphosphate carboxylase/oxygenase) is a bifunctional enzyme that catalyzes both the carboxylation and oxygenation of D-ribulose-1,5-bisphosphate (RuBP). The carboxylation process is generally known as CO2 fixation (this pathway) whereas the oxygenation process is known as photorespiration (photorespiration). This pathway is the only pathway in plants that can catalyze the net fixation of CO2. Indeed, globally through the action of the metabolic process, three molecules CO2 are combined along with one Pi into a three-carbon sugar phosphate (D-glyceraldehyde 3-phosphate and glycerone phosphate, which interconvert and are also known as triose-P). This cycle occurs in the stroma of the chloroplasts. It is composed of 13 reactions catalyzed by 11 enzymes. The pathway has three distinct phases: (i) one of the major steps of the pathway is the carboxylation of RuBP by Rubisco into two molecules of 3-phospho-D-glycerate; (ii) the reduction of 3-phospho-D-glycerate into triose-P; and (iii) the regeneration of the primary acceptor RuBP. As a result, it takes three turns of the cycle to generate one net molecule of triose-P. This triose-P can have several fates: it can be used (i) to generate more RuBP (five turns of the cycle will generate an additional RuBP molecule if triose-P is reinvested); (ii) to produce starch in the chloroplast (see starch biosynthesis); (iii) to produce sucrose (see PWYQT-4428); or (iv) to be converted into 3-phospho-D-glycerate, thereby generating ATP and reductant [NAD(P)H] (Note: the latter two conversions occur in the cytosol and require triose-P to be exported from the chloroplast via the phosphate translocator in exchange from Pi from the cytosol). The Calvin cycle has many regulatory points of control, some of which are reviewed in. Three factors will be noted here that determine the rate of cycling of the pathway: (i) the rate of utilization of triose-P for the synthesis of carbohydrates and other compounds, (ii) light by way of the electron transport at the level of the redox regulation by the thioredoxin system, the modulation of enzymatic activity by NADPH and ATP, and changes in stromal pH and Mg2+; and (iii) the regulation of Rubisco by CO2 (of which the regulation by CPDQT-10 is an element; see CA1P biosynthesis).
